Urea degradation in Elaphomyces granulatus

Class: Nitrogen metabolism. Proteins placed by automatic annotation (unreviewed entries).

Sub-pathway: CO(2) and NH(3) from urea (urease route)
Step 1 of 1: urease (EC 3.5.1.5). Genes: Egran_05125 (A0A232LSH0)
  urea + 2 H2O + H(+) = hydrogencarbonate + 2 NH4(+) [RHEA:20557]
